Path2Models BMID000000141553: Pyrimidine metabolism
Organism: Thioalkalivibrio sp. (strain K90mix)
61 reactions and 67 genes.
The model assigns no subsystems; reactions are grouped by the KEGG pathway of their KEGG reaction, so a group may be only a fragment of its pathway. Arrows are two-way because the pipeline did not curate directions.

1. ATP:UMP phosphotransferase (MNXR56029_i), EC 2.7.4.14, 2.7.4.22, 2.7.4.25, 2.7.4.4
   UDP + ADP <-> ATP + UMP(2-)  (intracellular)
   Genes: TK90_1495 or TK90_1211 or MetaCyc_GH8D_1244_MONOMER or MetaCyc_GH8D_1533_MONOMER
   KEGG R00158

2. UMP:diphosphate phospho-alpha-D-ribosyltransferase (MNXR56037_i), EC 2.4.2.9
   uracil + 5-phosphoribosyl diphosphate <-> diphosphate(3-) + UMP(2-)  (intracellular)
   Genes: TK90_2408 or MetaCyc_GH8D_2461_MONOMER
   KEGG R00966

3. Orotidine-5'-phosphate:diphosphate phospho-alpha-D-ribosyl-transferase (MNXR55810_i), EC 2.4.2.10
   orotate + 5-phosphoribosyl diphosphate <-> diphosphate(3-) + orotidine 5'-phosphate(3-)  (intracellular)
   Genes: TK90_0071 or MetaCyc_GH8D_71_MONOMER
   KEGG R01870

4. orotidine-5'-phosphate carboxy-lyase (UMP-forming) (MNXR3967_i), EC 4.1.1.23
   H(+) + orotidine 5'-phosphate(3-) <-> CO(2) + UMP(2-)  (intracellular)
   Genes: TK90_1217 or MetaCyc_GH8D_1250_MONOMER
   KEGG R00965

5. Uridine 5'-monophosphate phosphohydrolase (MNXR3875_i), EC 3.1.3.1, 3.1.3.2, 3.1.3.25, 3.1.3.31, 3.1.3.5, 3.1.4.16
   H2O + UMP(2-) <-> uridine + phosphate  (intracellular)
   Genes: TK90_1288
   KEGG R00963

6. ATP:uridine 5'-phosphotransferase (MNXR5306_i), EC 2.7.1.48
   H(+) + ADP + UMP(2-) <-> uridine + ATP  (intracellular)
   KEGG R00964

7. Cytidine aminohydrolase (MNXR1374_i), EC 3.5.4.5
   H(+) + H2O + cytidine <-> NH4(+) + uridine  (intracellular)
   KEGG R01878

8. CTP aminohydrolase (MNXR1476_i), EC 3.5.4.13
   H(+) + H2O + CTP(3-) <-> UTP (3-) + NH4(+)  (intracellular)
   Genes: TK90_1785
   KEGG R00568

9. UTP:ammonia ligase (ADP-forming) (MNXR1317_i), EC 6.3.4.2
   2 H(+) + CTP(3-) + ADP + phosphate <-> UTP (3-) + NH4(+) + ATP  (intracellular)
   Genes: TK90_1472
   KEGG R00571

10. Cytosine aminohydrolase (MNXR1306_i), EC 3.5.4.1
   H(+) + H2O + cytosine <-> NH4(+) + uracil  (intracellular)
   Genes: TK90_0907
   KEGG R00974

11. dCTP aminohydrolase (MNXR1475_i), EC 3.5.4.13, 3.5.4.14
   H(+) + H2O + dCTP(3-) <-> NH4(+) + dUTP(3-)  (intracellular)
   Genes: TK90_1785 or MetaCyc_GH8D_1829_MONOMER
   KEGG R02325

12. dUTP nucleotidohydrolase (MNXR1816_i), EC 3.6.1.19, 3.6.1.23
   H2O + dUTP(3-) <-> H(+) + diphosphate(3-) + dUMP  (intracellular)
   Genes: TK90_2260 or TK90_2717 or TK90_2473 or MetaCyc_GH8D_2773_MONOMER or MetaCyc_GH8D_2312_MONOMER
   KEGG R02100

13. ATP:dUMP phosphotransferase (MNXR56041_i), EC 2.7.4.14, 2.7.4.22, 2.7.4.25, 2.7.4.4, 2.7.4.9, 2.7.4.-
   dUDP + ADP <-> dUMP + ATP  (intracellular)
   Genes: TK90_1253
   KEGG R02098

14. 5,10-Methylenetetrahydrofolate:dUMP C-methyltransferase (MNXR5095_i), EC 2.1.1.45
   (6R)-5,10-methylenetetrahydrofolate + dUMP <-> dTMP + dihydrofolate(2-)  (intracellular)
   Genes: TK90_1904 or MetaCyc_GH8D_1949_MONOMER
   KEGG R02101

15. ATP:dTMP phosphotransferase (MNXR55303_i), EC 2.7.4.12, 2.7.4.9
   dTDP + ADP <-> dTMP + ATP  (intracellular)
   Genes: TK90_1253 or MetaCyc_GH8D_1288_MONOMER
   KEGG R02094

16. Thymidylate 5'-phosphohydrolase (MNXR3878_i), EC 3.1.3.35, 3.1.3.5
   H2O + dTMP <-> thymidine + phosphate  (intracellular)
   Genes: TK90_1288
   KEGG R01569

17. ATP:thymidine 5'-phosphotransferase (MNXR5091_i), EC 2.7.1.21
   H(+) + dTMP + ADP <-> ATP + thymidine  (intracellular)
   KEGG R01567

18. thymidine:phosphate deoxy-alpha-D-ribosyltransferase (MNXR5093_i), EC 2.4.2.2, 2.4.2.4
   thymidine + phosphate <-> thymine + 2-deoxy-alpha-D-ribose 1-phosphate(2-)  (intracellular)
   KEGG R01570

19. 5-Methylcytosine aminohydrolase (MNXR9867_i), EC 3.5.4.1
   H(+) + H2O + 5-methylcytosine <-> NH4(+) + thymine  (intracellular)
   Genes: TK90_0907
   KEGG R01411

20. R09983 (MNXR19160_i), EC 3.5.1.-
   H(+) + H2O + (Z)-3-aminoacrylate <-> NH4(+) + 3-oxopropanoate  (intracellular)
   KEGG R09983

21. 3-hydroxypropionate:NADP+ oxidoreductase (MNXR8993_i), EC 1.1.1.-, 1.1.1.298
   H(+) + 3-oxopropanoate + NADPH <-> NADP(+) + 3-hydroxypropanoate  (intracellular)
   Genes: MetaCyc_GH8D_1294_MONOMER
   KEGG R09289

22. NADPH:oxidized-thioredoxin oxidoreductase (MNXR5117_i), EC 1.6.4.5, 1.8.1.9
   H(+) + thioredoxin disulfide + NADPH <-> thioredoxin + NADP(+)  (intracellular)
   Genes: TK90_1443 or MetaCyc_GH8D_1481_MONOMER
   KEGG R02016

23. 2'-Deoxyuridine 5'-diphosphate:oxidized-thioredoxin 2'-oxidoreductase (MNXR55892_i), EC 1.17.4.1
   thioredoxin + UDP <-> thioredoxin disulfide + H2O + dUDP  (intracellular)
   Genes: TK90_0256 or TK90_0257 or TK90_1441 or TK90_1442 or MetaCyc_GH8D_257_MONOMER or MetaCyc_GH8D_1479_MONOMER or MetaCyc_GH8D_1480_MONOMER
   KEGG R02018

24. ATP:dUDP phosphotransferase (MNXR55763_i), EC 2.7.4.6
   H(+) + ATP + dUDP <-> dUTP(3-) + ADP  (intracellular)
   Genes: TK90_0731 or MetaCyc_GH8D_754_MONOMER
   KEGG R02331

25. 2'-Deoxycytidine diphosphate:oxidized-thioredoxin 2'-oxidoreductase (MNXR55890_i), EC 1.17.4.1
   thioredoxin + CDP <-> thioredoxin disulfide + H2O + dCDP  (intracellular)
   Genes: TK90_0256 or TK90_0257 or TK90_1441 or TK90_1442 or MetaCyc_GH8D_258_MONOMER
   KEGG R02024

26. ATP:dCDP phosphotransferase (MNXR55764_i), EC 2.7.4.6
   H(+) + ATP + dCDP <-> dCTP(3-) + ADP  (intracellular)
   Genes: TK90_0731 or MetaCyc_GH8D_754_MONOMER
   KEGG R02326

27. Deoxycytidine triphosphate:DNA deoxynucleotidyltransferase (DNA-directed) (MNXR14584_i), EC 2.7.7.7
   diphosphate(3-) + DNA <-> dCTP(3-) + DNA  (intracellular)
   Genes: TK90_0002 or TK90_0044 or TK90_0501 or TK90_1252 or TK90_1480 or TK90_1855 or TK90_1867 or TK90_2116 or TK90_2130
   KEGG R00377

28. deoxythymidine triphosphate:DNA deoxynucleotidyltransferase (DNA-directed) (MNXR14585_i), EC 2.7.7.7
   diphosphate(3-) + DNA <-> dTTP(3-) + DNA  (intracellular)
   Genes: TK90_0002 or TK90_0044 or TK90_0501 or TK90_1252 or TK90_1480 or TK90_1855 or TK90_1867 or TK90_2116 or TK90_2130
   KEGG R00378

29. ATP:dTDP phosphotransferase (MNXR55761_i), EC 2.7.4.6
   H(+) + dTDP + ATP <-> dTTP(3-) + ADP  (intracellular)
   Genes: TK90_0731 or MetaCyc_GH8D_754_MONOMER
   KEGG R02093

30. ATP:dCMP phosphotransferase (MNXR55188_i), EC 2.7.4.14, 2.7.4.25, 2.7.4.-
   dCDP + ADP <-> dCMP(2-) + ATP  (intracellular)
   Genes: TK90_1211 or MetaCyc_GH8D_1244_MONOMER
   KEGG R01665

31. 2'-Deoxycytidine 5'-monophosphate phosphohydrolase (MNXR3876_i), EC 3.1.3.-, 3.1.3.5
   H2O + dCMP(2-) <-> 2'-deoxycytidine + phosphate  (intracellular)
   Genes: TK90_1288
   KEGG R01664

32. dCDP nucleotidohydrolase (MNXR55753_i), EC 3.6.1.12, 3.6.1.15, 3.6.1.19, 3.6.1.6, 3.6.1.9
   H2O + dCDP <-> H(+) + dCMP(2-) + phosphate  (intracellular)
   Genes: TK90_1211
   KEGG R01667

33. UTP:RNA uridylyltransferase (MNXR59158_i), EC 2.7.7.48, 2.7.7.52, 2.7.7.6
   diphosphate(3-) + A 3'-phosphopolynucleotide <-> UTP (3-) + A 3'-phosphopolynucleotide  (intracellular)
   Genes: TK90_2002 or TK90_2144 or TK90_2175 or TK90_2176
   KEGG R00443

34. polyribonucleotide:phosphate uridylyltransferase (MNXR59153_i), EC 2.7.7.8
   UDP + A 3'-phosphopolynucleotide <-> A 3'-phosphopolynucleotide + phosphate  (intracellular)
   Genes: TK90_0729
   KEGG R00438

35. CTP:RNA cytidylyltransferase (DNA-directed) (MNXR59157_i), EC 2.7.7.48, 2.7.7.6
   A 3'-phosphopolynucleotide + CTP(3-) <-> diphosphate(3-) + A 3'-phosphopolynucleotide  (intracellular)
   Genes: TK90_2002 or TK90_2144 or TK90_2175 or TK90_2176
   KEGG R00442

36. polyribonucleotide:phosphate cytidylyltransferase (MNXR59155_i), EC 2.7.7.8
   CDP + A 3'-phosphopolynucleotide <-> A 3'-phosphopolynucleotide + phosphate  (intracellular)
   Genes: TK90_0729
   KEGG R00440

37. Uridine triphosphate pyrophosphohydrolase (MNXR3903_i), EC 3.1.3.31, 3.1.4.1, 3.6.1.19, 3.6.1.23, 3.6.1.8, 3.6.1.9
   H(+) + diphosphate(3-) + UMP(2-) <-> UTP (3-) + H2O  (intracellular)
   Genes: TK90_1959 or TK90_2473
   KEGG R00662

38. ATP:UDP phosphotransferase (MNXR55759_i), EC 2.7.4.6
   H(+) + UDP + ATP <-> UTP (3-) + ADP  (intracellular)
   Genes: TK90_0731
   KEGG R00156

39. UTP:L-glutamine amido-ligase (ADP-forming) (MNXR32700_i), EC 6.3.4.2
   2 H(+) + CTP(3-) + ADP + L-glutamate + phosphate <-> UTP (3-) + H2O + ATP + L-glutamine zwitterion  (intracellular)
   Genes: TK90_1472 or MetaCyc_GH8D_1510_MONOMER
   KEGG R00573

40. hydrogen-carbonate:L-glutamine amido-ligase (ADP-forming, carbamate-phosphorylating) (MNXR33037_i), EC 6.3.5.5
   H2O + 2 ATP + L-glutamine zwitterion + bicarbonate <-> 2 H(+) + carbamoyl phosphate(2-) + 2 ADP + L-glutamate + phosphate  (intracellular)
   Genes: TK90_0698 or TK90_0699 or MetaCyc_GH8D_719_MONOMER or MetaCyc_GH8D_720_MONOMER
   KEGG R00575

41. carbamoyl-phosphate:L-aspartate carbamoyltransferase (MNXR856_i), EC 2.1.3.2
   H(+) + N-carbamoyl-L-aspartate(2-) + phosphate <-> carbamoyl phosphate(2-) + L-aspartate(1-)  (intracellular)
   Genes: TK90_0031 or TK90_2409 or MetaCyc_GH8D_2462_MONOMER
   KEGG R01397

42. UTP phosphohydrolase (MNXR55756_i), EC 3.1.3.31, 3.1.3.8, 3.6.1.15, 3.6.1.28, 3.6.1.3, 3.6.1.39, 3.6.1.5, 3.6.1.6, 3.6.1.9, 3.6.3.44, 3.6.4.1, 3.6.4.12, 3.6.4.13, 3.6.4.2, 3.6.4.8, 3.6.4.9
   H(+) + H(+) + UDP + phosphate <-> UTP (3-) + H2O  (intracellular)
   Genes: MetaCyc_GH8D_2528_MONOMER
   KEGG R00159

43. CTP diphosphohydrolase (diphosphate-forming) (MNXR3899_i), EC 3.6.1.-, 3.6.1.19, 3.6.1.8
   H2O + CTP(3-) <-> H(+) + diphosphate(3-) + CMP  (intracellular)
   Genes: TK90_1959
   KEGG R00515

44. Uridine:phosphate alpha-D-ribosyltransferase (MNXR4548_i), EC 2.4.2.2, 2.4.2.3
   uridine + phosphate <-> uracil + alpha-D-ribose 1-phosphate(2-)  (intracellular)
   KEGG R01876

45. uracil,FMNH2:oxygen oxidoreductase (uracil hydroxylating, ring-opening) (MNXR61268_i), EC 1.14.99.46
   H(+) + (Z)-3-ureidoacrylate peracid + flavin mononucleotide <-> uracil + FMNH2 + dioxygen  (intracellular)
   KEGG R09936

46. GTP:uridine 5'-phosphotransferase (MNXR56043_i), EC 2.7.1.48
   H(+) + uridine + GTP <-> H(+) + GDP(2-) + UMP(2-)  (intracellular)
   KEGG R00968

47. GTP:cytidine 5'-phosphotransferase (MNXR55181_i), EC 2.7.1.-, 2.7.1.48
   H(+) + cytidine + GTP <-> H(+) + GDP(2-) + CMP  (intracellular)
   KEGG R00517

48. UDP-glucose glucophosphohydrolase (MNXR39729_i), EC 3.6.1.45, 3.6.1.8, 3.6.1.9
   H2O + UDP-D-glucose(2-) <-> 2 H(+) + UMP(2-) + alpha-D-glucose 1-phosphate(2-)  (intracellular)
   Genes: TK90_1959
   KEGG R00287

49. UDP phosphohydrolase (MNXR55754_i), EC 3.1.3.31, 3.6.1.15, 3.6.1.22, 3.6.1.42, 3.6.1.5, 3.6.1.6, 3.6.1.9, 3.6.4.9
   UDP + H2O <-> H(+) + UMP(2-) + phosphate  (intracellular)
   KEGG R00155

50. (S)-dihydroorotate:fumarate oxidoreductase (MNXR9364_i), EC 1.3.98.1
   orotate + succinate(2-) <-> (S)-dihydroorotate + fumarate(2-)  (intracellular)
   Genes: TK90_0051 or MetaCyc_GH8D_51_MONOMER
   KEGG R01867

51. (S)-dihydroorotate amidohydrolase (MNXR1576_i), EC 3.5.2.3
   H2O + (S)-dihydroorotate <-> H(+) + N-carbamoyl-L-aspartate(2-)  (intracellular)
   Genes: TK90_1057 or TK90_2410 or MetaCyc_GH8D_2463_MONOMER or MetaCyc_GH8D_1086_MONOMER
   KEGG R01993

52. (S)-dihydroorotate:quinone oxidoreductase (MNXR59294_i), EC 1.3.5.2
   orotate + a quinol <-> a quinone + (S)-dihydroorotate  (intracellular)
   Genes: TK90_0051
   KEGG R01868

53. (S)-dihydroorotate:NAD+ oxidoreductase (MNXR5700_i), EC 1.3.1.14, 1.3.3.2, 1.3.99.11
   H(+) + NADH(2-) + orotate <-> (S)-dihydroorotate + NAD(+)  (intracellular)
   Genes: TK90_0051 or MetaCyc_GH8D_51_MONOMER
   KEGG R01869

54. R09981 (MNXR19158_i)
   H2O + (Z)-3-ureidoacrylate + NAD(+) <-> NADH(2-) + (Z)-3-ureidoacrylate peracid  (intracellular)
   KEGG R09981

55. (Z)-3-ureidoacrylate-peracid amidohydrolase (MNXR19130_i), EC 3.5.1.-, 3.5.1.110
   H2O + (Z)-3-ureidoacrylate peracid <-> H(+) + (Z)-3-aminoperacrylic acid + carbamate  (intracellular)
   KEGG R09947

56. Cytidine-5'-monophosphate phosphohydrolase (MNXR3877_i), EC 3.1.3.1, 3.1.3.2, 3.1.3.5
   H2O + CMP <-> cytidine + phosphate  (intracellular)
   Genes: TK90_1288
   KEGG R00511

57. ATP:cytidine 5'-phosphotransferase (MNXR1376_i), EC 2.7.1.-, 2.7.1.48, 2.7.1.76
   H(+) + CMP + ADP <-> ATP + cytidine  (intracellular)
   KEGG R00513

58. ATP:CDP phosphotransferase (MNXR55760_i), EC 2.7.4.3, 2.7.4.6
   H(+) + CDP + ATP <-> CTP(3-) + ADP  (intracellular)
   Genes: TK90_0731 or MetaCyc_GH8D_754_MONOMER
   KEGG R00570

59. CTP phosphohydrolase (MNXR55788_i), EC 3.1.3.2, 3.1.3.8, 3.1.4.16, 3.1.4.37, 3.6.1.15, 3.6.1.28, 3.6.1.3, 3.6.1.5, 3.6.1.6, 3.6.1.9, 3.6.3.44, 3.6.4.1, 3.6.4.12, 3.6.4.13, 3.6.4.2, 3.6.4.8, 3.6.4.9
   H2O + CTP(3-) <-> H(+) + CDP + phosphate  (intracellular)
   Genes: MetaCyc_GH8D_2528_MONOMER
   KEGG R00569

60. ATP:CMP phosphotransferase (MNXR55182_i), EC 2.7.4.14, 2.7.4.25, 2.7.4.3
   CDP + ADP <-> ATP + CMP  (intracellular)
   Genes: TK90_1211 or MetaCyc_GH8D_1244_MONOMER
   KEGG R00512

61. CDP phosphohydrolase (MNXR59079_i), EC 3.1.3.2, 3.1.3.31, 3.1.4.16, 3.1.4.37, 3.6.1.15, 3.6.1.5, 3.6.1.6, 3.6.1.9, 3.6.4.9
   H2O + CDP <-> H(+) + CMP + phosphate  (intracellular)
   KEGG R00514

Genes: TK90_0256, TK90_0257, TK90_1441, TK90_1442, MetaCyc_GH8D_257_MONOMER, MetaCyc_GH8D_1479_MONOMER, MetaCyc_GH8D_1480_MONOMER, TK90_1495, TK90_1211, MetaCyc_GH8D_1244_MONOMER, MetaCyc_GH8D_1533_MONOMER, TK90_0698, TK90_0699, MetaCyc_GH8D_719_MONOMER, MetaCyc_GH8D_720_MONOMER, TK90_0031, TK90_2409, MetaCyc_GH8D_2462_MONOMER, TK90_1057, TK90_2410, MetaCyc_GH8D_2463_MONOMER, MetaCyc_GH8D_1086_MONOMER, TK90_0051, MetaCyc_GH8D_51_MONOMER, TK90_0071, MetaCyc_GH8D_71_MONOMER, TK90_0729, TK90_2002, TK90_2144, TK90_2175, TK90_2176, TK90_0731, TK90_1785, TK90_1472, MetaCyc_GH8D_1510_MONOMER, TK90_2408, MetaCyc_GH8D_2461_MONOMER, TK90_1288, MetaCyc_GH8D_754_MONOMER, TK90_0907, TK90_1443, MetaCyc_GH8D_1481_MONOMER, MetaCyc_GH8D_258_MONOMER, MetaCyc_GH8D_1829_MONOMER, TK90_0002, TK90_0044, TK90_0501, TK90_1252, TK90_1480, TK90_1855, TK90_1867, TK90_2116, TK90_2130, TK90_2260, TK90_2717, TK90_2473, MetaCyc_GH8D_2773_MONOMER, MetaCyc_GH8D_2312_MONOMER, TK90_1253, TK90_1904, MetaCyc_GH8D_1949_MONOMER, MetaCyc_GH8D_1288_MONOMER, TK90_1217, MetaCyc_GH8D_1250_MONOMER, TK90_1959, MetaCyc_GH8D_2528_MONOMER, MetaCyc_GH8D_1294_MONOMER